pAo_NRRL_35890 (panAsp-GEM): Ubiquinone biosynthesis
Organism: Aspergillus oryzae
10 reactions and 7 genes.

1. Chorismate pyruvate lyase, EC 4.1.3.-
   chorismate -> 4-hydroxybenzoate + pyruvate  (cytoplasm)

2. 4-hydroxybenzoate octaprenyltransferase, EC 2.5.1.-
   4-hydroxybenzoate + octaprenyl diphosphate -> 4-hydroxy-3-octaprenylbenzoate + diphosphate  (cytoplasm)
   Genes: cluster_10197

3. 3-octaprenyl-4-hydroxybenzoate carboxy-lyase, EC 4.1.1.-
   4-hydroxy-3-octaprenylbenzoate -> 2-octaprenylphenol + CO2  (cytoplasm)
   Genes: cluster_3345 or cluster_6821 or cluster_7783

4. 2-octaprenylphenol hydroxylase, EC 1.13.14.-
   2-octaprenylphenol + oxygen -> 6-hydroxy-2-octaprenylphenol  (cytoplasm)

5. 3-demethylubiquinone-9 3-O-methyltransferase, EC 2.1.1.64
   6-hydroxy-2-octaprenylphenol + S-adenosyl-L-methionine -> 6-methoxy-2-octaprenylphenol + S-adenosyl-L-homocysteine  (cytoplasm)

6. P-hydroxybenzoate hydroxylase, EC 1.14.13.2
   4-hydroxybenzoate + NADPH + oxygen -> H2O + 3,4-dihydroxybenzoate + NADP(+)  (cytoplasm)

7. 2-octaprenyl-6-methoxyphenol hydroxylase, EC 1.14.13.-
   6-methoxy-2-octaprenylphenol + oxygen -> 6-methoxy-2-octaprenyl-1,4-benzoquinone + H2O  (mitochondrion)
   Genes: cluster_7817

8. Ubiquinone biosynthesis methlytransferase, EC 2.1.1.-
   6-methoxy-2-octaprenyl-1,4-benzoquinone + S-adenosyl-L-methionine -> 3-methyl-6-methoxy-2-octaprenyl-1,4-benzoquinone + S-adenosyl-L-homocysteine  (mitochondrion)
   Genes: cluster_2002

9. 2-octaprenyl-3-methyl-6-methoxy-1,4-benzoquinone hydroxylase, EC 1.14.13.-
   3-methyl-6-methoxy-2-octaprenyl-1,4-benzoquinone + oxygen -> 3-demethylubiquinone-8  (mitochondrion)
   Genes: cluster_14821

10. 3-demethylubiquinone-9 3-O-methyltransferase, EC 2.1.1.64
   3-demethylubiquinone-8 + S-adenosyl-L-methionine -> ubiquinone + S-adenosyl-L-homocysteine  (mitochondrion)

Genes: cluster_10197, cluster_3345, cluster_6821, cluster_7783, cluster_7817, cluster_2002, cluster_14821